(R)-pantothenate biosynthesis in Colletotrichum orchidophilum

Class: Cofactor biosynthesis. Proteins placed by automatic annotation (unreviewed entries).

Sub-pathway: (R)-pantoate from 3-methyl-2-oxobutanoate
Step 1 of 2: 3-methyl-2-oxobutanoate hydroxymethyltransferase (EC 2.1.2.11). Genes: CORC01_04461 (A0A1G4BFQ6)
  (6R)-5,10-methylene-5,6,7,8-tetrahydrofolate + 3-methyl-2-oxobutanoate + H2O = 2-dehydropantoate + (6S)-5,6,7,8-tetrahydrofolate [RHEA:11824]

Sub-pathway: (R)-pantothenate from (R)-pantoate and beta-alanine
Step 1 of 1: pantoate--beta-alanine ligase (AMP-forming) (EC 6.3.2.1). Genes: CORC01_10665 (A0A1G4AY49)
  (R)-pantoate + beta-alanine + ATP = (R)-pantothenate + AMP + diphosphate + H(+) [RHEA:10912]
